Pathway: D-Amino acid metabolism - Allobaculum sp. Allo2
KEGG pathway allo00470
Organism: Allobaculum sp. Allo2 (Prokaryotes > Bacteria > other Bacillota > Allobaculum)
Projected from a reference pathway through KEGG orthologs, so not all of it need apply to this organism.
Only part of this genome's gene assignments is listed here.
Class: Metabolism > Metabolism of other amino acids

Reactions
  LL-2,6-Diaminoheptanedioate <=> meso-2,6-Diaminoheptanedioate (R02735, EC 5.1.1.7). Catalysed by diaminopimelate epimerase: dapF (KWG61_03320).
